Gluconeogenesis in Blastomyces gilchristii SLH14081

Class: Carbohydrate biosynthesis. Proteins placed by automatic annotation (unreviewed entries).

Member: triose-phosphate isomerase (EC 5.3.1.1). Genes: BDBG_07281 (A0A179UUR9), BDBG_08297 (A0A179UYX1)
  D-glyceraldehyde 3-phosphate = dihydroxyacetone phosphate [RHEA:18585]
Member: phosphoenolpyruvate carboxykinase (ATP) (EC 4.1.1.49). Genes: BDBG_04373 (A0A179UKK4)
  oxaloacetate + ATP = phosphoenolpyruvate + ADP + CO2 [RHEA:18617]
